Tryptophan biosynthesis

Organism: Daucus carota
Source: Plant Reactome R-DCA-1119494; GO: L-tryptophan biosynthetic process (GO:0000162)

Inferred computationally, by protein orthology, from the curated rice pathway; names of forms and residue numbers follow that pathway's proteins.

Part of: Amino acid biosynthesis

Steps in order:

Reaction 1: Anthranilate synthase
L-Gln + chorismate => L-Glu + PYR + anthranilate
Location: chloroplast
Enzyme or catalyst: anthranilate synthase, anthranilate synthase activity (EC 4.1.3.27)
Where:
  L-Gln = L-glutamine zwitterion
  chorismate = chorismic acid
  L-Glu = L-glutamate(1-)
  PYR = pyruvate
  anthranilate = anthranilic acid
  anthranilate synthase = complex of anthranilate synthase alpha subunit, Ghost homologue of anthranilate synthase beta subunit
  anthranilate synthase alpha subunit = any of Homologues of anthranilate synthase alpha-subunit (Os03g0264400), LOC108219009
  Homologues of anthranilate synthase alpha-subunit (Os03g0264400) = any of LOC108223891, LOC108223573, LOC108211840
Next: step 2

Reaction 2: Anthranilate phosphoribosyltransferase
PRPP + anthranilate => N-(5'-phosphoribosyl)-anthranilate + PPi
Location: chloroplast
Enzyme or catalyst: anthranilate phosphoribosyltransferase, anthranilate phosphoribosyltransferase activity (EC 2.4.2.18)
Where:
  PRPP = 5-O-phosphono-alpha-D-ribofuranosyl diphosphate
  N-(5'-phosphoribosyl)-anthranilate = N-(5-phospho-beta-D-ribosyl)anthranilic acid
  anthranilate phosphoribosyltransferase = any of LOC108209983, Homologues of anthranilate phosphoribosyltransferase (Os03g0126000)
  Homologues of anthranilate phosphoribosyltransferase (Os03g0126000) = any of LOC108222879, LOC108225035
Next: step 3

Reaction 3: Phosphoribosylanthranilate isomerase
N-(5'-phosphoribosyl)-anthranilate => 1-(o-carboxyphenylamino)-1'-deoxyribulose-5'-phosphate
Location: chloroplast
Enzyme or catalyst: LOC108193442, phosphoribosylanthranilate isomerase activity (EC 5.3.1.24)
Where:
  1-(o-carboxyphenylamino)-1'-deoxyribulose-5'-phosphate = 1-(2-carboxyphenylamino)-1-deoxy-D-ribulose 5-phosphate
Next: step 4

Reaction 4: indole-3-glycerol-phosphate synthase
1-(o-carboxyphenylamino)-1'-deoxyribulose-5'-phosphate => CO2 + H2O + indole-3-glycerol-phosphate
Location: chloroplast
Enzyme or catalyst: LOC108220182, indole-3-glycerol-phosphate synthase activity (EC 4.1.1.48)
Where:
  indole-3-glycerol-phosphate = 1-C-(indol-3-yl)glycerol 3-phosphate
Next: step 5

Reaction 5: Indole-3-glycerol-phosphate lyase
indole-3-glycerol-phosphate => D-glyceraldehyde-3-phosphate + indole
Location: chloroplast
Enzyme or catalyst: tryptophan synthase, indole-3-glycerol-phosphate lyase activity (EC 4.1.2.8)
Where:
  D-glyceraldehyde-3-phosphate = glyceraldehyde 3-phosphate
  indole = 1H-indole
  tryptophan synthase = complex of LOC108204171, LOC108206078
Next: step 6

Reaction 6: Tryptophan synthase
L-Ser + indole => H2O + L-Trp
Location: chloroplast
Enzyme or catalyst: tryptophan synthase, tryptophan synthase activity (EC 4.2.1.20)
Where:
  L-Ser = L-serine zwitterion
  L-Trp = L-tryptophan zwitterion

Members (11): LOC108193442, LOC108204171, LOC108206078, LOC108209983, LOC108211840, LOC108219009, LOC108220182, LOC108222879, LOC108223573, LOC108223891, LOC108225035